Organism: Phytophthora fragariae. Proteins placed by automatic annotation (unreviewed entries).

Sub-pathway: 5-aminolevulinate from glycine
Step 1 of 1: 5-aminolevulinate synthase (EC 2.3.1.37). Genes: PF005_g4281 (A0A6A3FE97)
  succinyl-CoA + glycine + H(+) = 5-aminolevulinate + CO2 + CoA [RHEA:12921]

Sub-pathway: coproporphyrinogen-III from 5-aminolevulinate
Step 1 of 4: porphobilinogen synthase (EC 4.2.1.24). Genes: PF005_g2260 (A0A6A3TLR8)
  2 5-aminolevulinate = porphobilinogen + 2 H2O + H(+) [RHEA:24064]
Step 2 of 4: hydroxymethylbilane synthase (EC 2.5.1.61). Genes: PF005_g7064 (A0A6A3ZU45)
  4 porphobilinogen + H2O = hydroxymethylbilane + 4 NH4(+) [RHEA:13185]
Step 3 of 4: uroporphyrinogen-III synthase (EC 4.2.1.75). Genes: PF005_g3013 (A0A6A4BBU4)
  hydroxymethylbilane = uroporphyrinogen III + H2O [RHEA:18965]
Step 4 of 4: uroporphyrinogen decarboxylase (EC 4.1.1.37). Genes: PF005_g20707 (A0A6A4CIW6)
  uroporphyrinogen III + 4 H(+) = coproporphyrinogen III + 4 CO2 [RHEA:19865]

Sub-pathway: protoporphyrin-IX from protoporphyrinogen-IX
Step 1 of 1: protoporphyrinogen oxidase (EC 1.3.3.4). Genes: PF005_g1854 (A0A6A3UQT1)
  protoporphyrinogen IX + 3 O2 = protoporphyrin IX + 3 H2O2 [RHEA:25576]

Not placed at a step:
Other members. Genes: PF005_g24533 (A0A6A3IA05), PF005_g24534 (A0A6A3W1Q6)

Pathway: protoporphyrin-IX biosynthesis (porphyrin-containing compound metabolism) in Phytophthora fragariae.
